L-valine degradation in Fukomys damarensis

Class: Amino-acid degradation. Proteins placed by automatic annotation (unreviewed entries).

Member: 3-hydroxyisobutyrate dehydrogenase (EC 1.1.1.31). Genes: H920_07051 (A0A091DKA6)
  3-hydroxy-2-methylpropanoate + NAD(+) = 2-methyl-3-oxopropanoate + NADH + H(+) [RHEA:17681]
Member: 3-hydroxyisobutyryl-CoA hydrolase (EC 3.1.2.4). Genes: H920_10654 (A0A091DBT8)
  3-hydroxy-2-methylpropanoyl-CoA + H2O = 3-hydroxy-2-methylpropanoate + CoA + H(+) [RHEA:20888]
